MapMan bin: RNA processing > pre-mRNA splicing > U2-type-intron-specific major spliceosome > U2 small nuclear ribonucleoprotein particle (snRNP) > splicing factor 3A complex > component SF3A1
Species: Capsicum annuum
Database: MapMan bin assignment (PLAZA 5.0)
Identifier: 16.2.1.2.3.1
Parent bin: RNA processing > pre-mRNA splicing > U2-type-intron-specific major spliceosome > U2 small nuclear ribonucleoprotein particle (snRNP) > splicing factor 3A complex

Genes assigned to this bin (2):
- CAN.G150.2
- CAN.G809.36
